A KEGG organism pathway
Organism: Perognathus longimembris pacificus (Pacific pocket mouse) (Eukaryotes > Animals > Mammals > Rodents)
Genes are placed on KEGG's reference pathway by orthology. The organism may not use every step.

[Interactions and regulation (reference wiring, genes placed by orthology)]
- Nicotine activates Chrna7, Chrnb2/125353959 [CHRNA4]/125353963 [CHRNA4], Chrna3/Chrnb4/125368240 [CHRNA3] and Chrna3/Chrnb2/125368240 [CHRNA3].
- Chrnb2/125353959 [CHRNA4]/125353963 [CHRNA4] activates Jak2.
- Jak2 activates Stat3.
- Stat3 induces expression of Ikbke and Ccnd1.
- Chrna7 activates Arrb1/Arrb2 and Jak2.
- Arrb1/Arrb2 activates Src.
- Src activates Raf1.
- Raf1 activates Rb1.
- Rb1 has lost its interaction with E2f1.
- E2f1 induces expression of Birc5, Xiap, Cdc6 and Cdc25a.
- 4-(N-Nitrosomethylamino)-1-(3-pyridyl)-1-butanone activates Chrna7, Chrnb2/125353959 [CHRNA4]/125353963 [CHRNA4], Chrna3/Chrnb4/125368240 [CHRNA3] and Chrna3/Chrnb2/125368240 [CHRNA3].
- N'-Nitrosonornicotine activates Chrna7, Chrnb2/125353959 [CHRNA4]/125353963 [CHRNA4], Chrna3/Chrnb4/125368240 [CHRNA3] and Chrna3/Chrnb2/125368240 [CHRNA3].
- Calcium cation activates Pik3cb group (Pik3cb, Pik3ca, Pik3cd, Pik3r2, Pik3r3, Pik3r1) and Hras/Kras/Nras.
- Pik3cb group activates Phosphatidylinositol-3,4,5-trisphosphate.
- Phosphatidylinositol-3,4,5-trisphosphate activates Akt2 group (Akt2, Akt3, Akt1, 125363440 [AKT]).
- Akt2 group activates Mtor, Nfkb1/Rela and Birc5.
- Hras/Kras/Nras activates Raf1.
- Raf1 activates Map2k1/Map2k2 by phosphorylation.
- Map2k1/Map2k2 activates Mapk3/Mapk1 by phosphorylation.
- Mapk3/Mapk1 activates Fos, Jun, Myc and Bcl2.
- Serotonin indirectly activates Prkca/Prkcb/Prkcg.
- Prkca/Prkcb/Prkcg activates Raf1.
- Bombesin indirectly activates Prkca/Prkcb/Prkcg.
- L-Adrenaline activates Adrb1/Adrb2/Adrb3.
- Adrb1/Adrb2/Adrb3 activates 125352423 [GNAS]/125353923 [GNAS] and Gnai2/Gnai1/Gnai3.
- Gnai2/Gnai1/Gnai3 activates Pik3cb group.
- Akt2 group inhibits Bad by phosphorylation.
- 125352423 [GNAS]/125353923 [GNAS] activates Adcy1 group (Adcy1, Adcy2, Adcy3, Adcy4, Adcy5, Adcy6, Adcy7, Adcy8, Adcy9, 125345042 [ADCY4]).
- Adcy1 group activates 3',5'-Cyclic AMP.
- 3',5'-Cyclic AMP activates Prkaca/Prkacb.
- Prkaca/Prkacb activates Creb1 group (Creb1, Atf2, Atf4, Creb3, Creb3l2, Creb3l3, Creb3l4, Creb3l1, Creb5, Atf6b) by phosphorylation.
- L-Noradrenaline activates Adrb1/Adrb2/Adrb3.
- Nicotine activates Adrb1/Adrb2/Adrb3 and Chrna9.
- Chrna9 activates Pik3cb group.
- Pik3cb group activates Rps6ka6 group (Rps6ka6, Rps6ka3, Rps6ka1, 125357612 [RPS6KA], 125357613 [RPS6KA]).
- Akt2 group activates Esr1/Esr2 by phosphorylation.
- Rps6ka6 group activates Esr1/Esr2.
- 4-(N-Nitrosomethylamino)-1-(3-pyridyl)-1-butanone activates Adrb1/Adrb2/Adrb3 and Chrna9.
- Bisphenol A activates Esr1/Esr2.
- Esr1/Esr2 activates Src.
- Src activates Hras/Kras/Nras.
- Mapk3/Mapk1 activates Esr1/Esr2 by phosphorylation.
- Estradiol-17beta activates Esr1/Esr2.
- Bisphenol A activates Egfr.
- Egfr activates Grb2.
- Grb2 activates Sos1/Sos2.
- Sos1/Sos2 activates Hras/Kras/Nras.
- The complex of Vdr/Fos/Jun + Esr1/Esr2 induces expression of Chrna9 and Ccnd3.
- Arsenite/Sodium arsenite activates Egfr.
- Egfr activates Pik3cb group.
- Akt2 group indirectly activates Mtor.
- Mtor inhibits Eif4ebp1/125356602 [EIF4EBP1]/125367676 [EIF4EBP1] by phosphorylation.
- Mtor activates Rps6kb2/Rps6kb1 by phosphorylation.
- Progesterone activates Paqr7/Paqr5, Pgr and Ar.
- Paqr7/Paqr5 activates Pik3cb group.
- Medroxyprogesterone acetate activates Paqr7/Paqr5, the complex of Pgr + Src, Pgr and Ar.
- The complex of Pgr + Src activates Pik3cb group and Grb2.
- Pgr induces expression of Ccnd1, Tnfsf11, Stat5b/125366352 [STAT5A], Bcl6, Klf5, Klf4, Wnt1, Notch2 and Jag1.
- Esr1/Esr2 induces expression of Egf, Fgf17 group (Fgf17, Fgf20, Fgf7, Fgf18, Fgf8, Fgf16, Fgf9, Fgf22, Fgf4, Fgf3, Fgf5, Fgf10, 125353688 [FGF]) and Dll3/Dll4/Dll1.
- 2,3,7,8-Tetrachlorodibenzodioxin activates Ahr.
- Benzo[a]pyrene activates Ahr.
- Hexachlorobenzene activates Ahr.
- 3,3',4,4',5-Pentachlorobiphenyl activates Ahr.
- DDT activates Nr1i3.
- The complex of Ahr + Arnt induces expression of 125356549 [CYP1B1], Ephx1 group (Ephx1, Ephx2, Ephx3, Ephx4), Gsto2 group (Gsto2, Mgst1, Gsto1, Gstm3, Mgst3, 125348007 [GST], 125349417 [GST], 125349418 [GST], 125352481 [GST], 125352483 [GST], 125352484 [GST], 125355435 [GST], 125355436 [GST], 125355437 [GST], 125355438 [GST]), 125350169 [UGT] group (125350169 [UGT], 125350172 [UGT], 125350179 [UGT], 125350180 [UGT], 125364897 [UGT], 125364898 [UGT], 125364900 [UGT], 125364901 [UGT], 125364902 [UGT], 125364903 [UGT], 125364904 [UGT], 125364907 [UGT], 125364908 [UGT], 125364909 [UGT], 125364910 [UGT], 125364916 [UGT], 125364917 [UGT], 125364918 [UGT], 125365011 [UGT], 125365016 [UGT]) and 125338988 [CYP2B]/125338999 [CYP2B].
- Bis(2-ethylhexyl)phthalate activates Ppara.
- Di(2-ethylhexyl) adipate activates Ppara.
- Nafenopin activates Ppara.
- Clofibrate activates Ppara.
- Phenobarbital activates Nr1i3.
- Gemfibrozil activates Ppara.
- Trichloroacetate activates Ppara.
- The complex of Nr1i3 + Rxra/Rxrb/Rxrg induces expression of 125338988 [CYP2B]/125338999 [CYP2B] and 125368231 [CYP1A2].
- Ppara binds Rxra/Rxrb/Rxrg.

[Genes]
- 125350169: UDP-glucuronosyltransferase 1A7 isoform X1 [K00699; EC 2.4.1.17]
- 125350172: UDP-glucuronosyltransferase 1A3-like [K00699; EC 2.4.1.17]
- 125350179: UDP-glucuronosyltransferase 1A9-like [K00699; EC 2.4.1.17]
- 125350180: UDP-glucuronosyltransferase 1A9-like [K00699; EC 2.4.1.17]
- 125364897: UDP-glucuronosyltransferase 2A2-like isoform X1 [K00699; EC 2.4.1.17]
- 125364898: UDP-glucuronosyltransferase 2B31-like [K00699; EC 2.4.1.17]
- 125364900: UDP-glucuronosyltransferase 2A3-like isoform X1 [K00699; EC 2.4.1.17]
- 125364901: UDP-glucuronosyltransferase 2B15-like isoform X1 [K00699; EC 2.4.1.17]
- 125364902: UDP-glucuronosyltransferase 2B17-like isoform X1 [K00699; EC 2.4.1.17]
- 125364903: UDP-glucuronosyltransferase 2B17-like [K00699; EC 2.4.1.17]
- 125364904: UDP-glucuronosyltransferase 2B17-like isoform X1 [K00699; EC 2.4.1.17]
- 125364907: UDP-glucuronosyltransferase 2B17-like [K00699; EC 2.4.1.17]
- 125364908: UDP-glucuronosyltransferase 2B31-like [K00699; EC 2.4.1.17]
- 125364909: UDP-glucuronosyltransferase 2B31-like isoform X1 [K00699; EC 2.4.1.17]
- 125364910: UDP-glucuronosyltransferase 2B31-like isoform X1 [K00699; EC 2.4.1.17]
- 125364916: UDP-glucuronosyltransferase 2B17-like [K00699; EC 2.4.1.17]
- 125364917: UDP-glucuronosyltransferase 2B17-like [K00699; EC 2.4.1.17]
- 125364918: UDP-glucuronosyltransferase 2B17-like [K00699; EC 2.4.1.17]
- 125365011: UDP-glucuronosyltransferase 2B17-like [K00699; EC 2.4.1.17]
- 125365016: UDP-glucuronosyltransferase 2B31-like [K00699; EC 2.4.1.17]
- Gsto2 (125342754): glutathione S-transferase omega-2 [K00799; EC 2.5.1.18]
- Mgst1 (125342900): microsomal glutathione S-transferase 1 [K00799; EC 2.5.1.18]
- Gsto1 (125346079): glutathione S-transferase omega-1 [K00799; EC 2.5.1.18]
- 125348007: glutathione S-transferase theta-4-like [K00799; EC 2.5.1.18]
- 125349417: glutathione S-transferase theta-1-like [K00799; EC 2.5.1.18]
- 125349418: glutathione S-transferase theta-3-like [K00799; EC 2.5.1.18]
- 125352481: glutathione S-transferase A1-like isoform X1 [K00799; EC 2.5.1.18]
- 125352483: glutathione S-transferase A1-like isoform X1 [K00799; EC 2.5.1.18]
- 125352484: glutathione S-transferase A1-like [K00799; EC 2.5.1.18]
- Gstm3 (125355433): glutathione S-transferase Mu 3 [K00799; EC 2.5.1.18]
- 125355435: glutathione S-transferase Mu 2 isoform X1 [K00799; EC 2.5.1.18]
- 125355436: glutathione S-transferase Mu 1-like [K00799; EC 2.5.1.18]
- 125355437: glutathione S-transferase Mu 1-like [K00799; EC 2.5.1.18]
- 125355438: glutathione S-transferase Mu 4 [K00799; EC 2.5.1.18]
- Mgst3 (125360270): microsomal glutathione S-transferase 3 isoform X1 [K00799; EC 2.5.1.18]
- Pik3cb (125342393): phosphatidylinositol 4,5-bisphosphate 3-kinase catalytic subunit beta isoform [K00922; EC 2.7.1.153]
- Pik3ca (125351954): phosphatidylinositol 4,5-bisphosphate 3-kinase catalytic subunit alpha isoform [K00922; EC 2.7.1.153]
- Pik3cd (125354550): LOW QUALITY PROTEIN: phosphatidylinositol 4,5-bisphosphate 3-kinase catalytic subunit delta isoform [K00922; EC 2.7.1.153]
- Ephx1 (125359706): epoxide hydrolase 1 [K01253; EC 3.3.2.9]
- Bad (125362685): bcl2-associated agonist of cell death isoform X1 [K02158]
- Bcl2 (125363906): apoptosis regulator Bcl-2 isoform X1 [K02161]
- Cdc6 (125365447): cell division control protein 6 [K02213]
- Nfkb1 (125341680): nuclear factor NF-kappa-B p105 subunit isoform X1 [K02580]
- Pik3r2 (125348916): phosphatidylinositol 3-kinase regulatory subunit beta [K02649]
- Pik3r3 (125355095): phosphatidylinositol 3-kinase regulatory subunit gamma [K02649]
- Pik3r1 (125367817): phosphatidylinositol 3-kinase regulatory subunit alpha isoform X1 [K02649]
- Prkca (125366443): LOW QUALITY PROTEIN: protein kinase C alpha type [K02677; EC 2.7.11.13]
- Hras (125362333): GTPase HRas isoform X1 [K02833]
- Sos1 (125356532): son of sevenless homolog 1 isoform X1 [K03099]
- Sos2 (125363420): son of sevenless homolog 2 isoform X1 [K03099]
- Wnt1 (125354832): proto-oncogene Wnt-1 [K03209]
- Hsp90ab1 (125352537): heat shock protein HSP 90-beta [K04079]
- Hsp90aa1 (125363295): LOW QUALITY PROTEIN: heat shock protein HSP 90-alpha [K04079]
- Adrb1 (125342658): beta-1 adrenergic receptor [K04141]
- Adrb2 (125340074): beta-2 adrenergic receptor [K04142]
- Adrb3 (125339391): beta-3 adrenergic receptor [K04143]
- Cacna1a (125348843): voltage-dependent P/Q-type calcium channel subunit alpha-1A [K04344]
- Prkaca (125348811): cAMP-dependent protein kinase catalytic subunit alpha [K04345; EC 2.7.11.11]
- Prkacb (125355340): LOW QUALITY PROTEIN: cAMP-dependent protein kinase catalytic subunit beta [K04345; EC 2.7.11.11]
- Egf (125341585): pro-epidermal growth factor isoform X1 [K04357]
- Fgf17 (125339311): fibroblast growth factor 17 isoform X1 [K04358]
- Fgf20 (125339607): fibroblast growth factor 20 [K04358]
- Fgf7 (125340912): fibroblast growth factor 7 [K04358]
- Fgf18 (125341935): fibroblast growth factor 18 [K04358]
- Fgf8 (125342829): fibroblast growth factor 8 isoform X1 [K04358]
- Fgf16 (125343498): fibroblast growth factor 16 [K04358]
- Fgf9 (125348427): fibroblast growth factor 9 [K04358]
- Fgf22 (125348544): fibroblast growth factor 22 isoform X1 [K04358]
- 125353688: fibroblast growth factor [K04358]
- Fgf4 (125361340): fibroblast growth factor 4 [K04358]
- Fgf3 (125362639): fibroblast growth factor 3 [K04358]
- Fgf5 (125364746): fibroblast growth factor 5 [K04358]
- Fgf10 (125367755): fibroblast growth factor 10 [K04358]
- Egfr (125346757): epidermal growth factor receptor isoform X1 [K04361; EC 2.7.10.1]
- Grb2 (125365698): growth factor receptor-bound protein 2 isoform X1 [K04364]
- Raf1 (125358819): RAF proto-oncogene serine/threonine-protein kinase isoform X1 [K04366; EC 2.7.11.1]
- Map2k1 (125340362): dual specificity mitogen-activated protein kinase kinase 1 [K04368; EC 2.7.12.2]
- Map2k2 (125348606): dual specificity mitogen-activated protein kinase kinase 2 [K04369; EC 2.7.12.2]
- Mapk3 (125340801): mitogen-activated protein kinase 3 [K04371; EC 2.7.11.24]
- Mapk1 (125349325): mitogen-activated protein kinase 1 [K04371; EC 2.7.11.24]
- Rps6ka6 (125343550): ribosomal protein S6 kinase alpha-6 isoform X1 [K04373; EC 2.7.11.1]
- Rps6ka3 (125344236): ribosomal protein S6 kinase alpha-3 isoform X1 [K04373; EC 2.7.11.1]
- Rps6ka1 (125354763): ribosomal protein S6 kinase alpha-1 isoform X1 [K04373; EC 2.7.11.1]
- 125357612: ribosomal protein S6 kinase alpha-1/2/3/6 [K04373; EC 2.7.11.1]
- 125357613: ribosomal protein S6 kinase alpha-1/2/3/6 [K04373; EC 2.7.11.1]
- Atf4 (125358158): cyclic AMP-dependent transcription factor ATF-4 [K04374]
- Myc (125360808): myc proto-oncogene protein [K04377]
- Fos (125363230): protein c-Fos [K04379]
- Arrb1 (125362293): beta-arrestin-1 isoform X1 [K04439]
- Arrb2 (125365304): beta-arrestin-2 isoform X1 [K04439]
- Jak2 (125339535): tyrosine-protein kinase JAK2 [K04447; EC 2.7.10.2]
- Jun (125355221): transcription factor Jun [K04448]
- Atf2 (125350538): LOW QUALITY PROTEIN: cyclic AMP-dependent transcription factor ATF-2 [K04450]
- Akt2 (125338979): RAC-beta serine/threonine-protein kinase [K04456; EC 2.7.11.1]
- Akt3 (125359645): RAC-gamma serine/threonine-protein kinase isoform X1 [K04456; EC 2.7.11.1]
- 125363440: RAC serine/threonine-protein kinase [K04456; EC 2.7.11.1]
- Akt1 (125363452): RAC-alpha serine/threonine-protein kinase [K04456; EC 2.7.11.1]
- Ccnd1 (125362637): G1/S-specific cyclin-D1 [K04503]
- Gnai2 (125342659): guanine nucleotide-binding protein G(i) subunit alpha-2 [K04630]
- Gnai1 (125346949): guanine nucleotide-binding protein G(i) subunit alpha-1 [K04630]
- Gnai3 (125363844): guanine nucleotide-binding protein G(i) subunit alpha-3 [K04630]
- 125352423: neuroendocrine secretory protein 55-like [K04632]
- 125353923: guanine nucleotide-binding protein G(s) subunit alpha isoforms XLas isoform X1 [K04632]
- Rps6kb2 (125361319): ribosomal protein S6 kinase beta-2 isoform X1 [K04688; EC 2.7.11.1]
- Rps6kb1 (125366566): ribosomal protein S6 kinase beta-1 isoform X1 [K04688; EC 2.7.11.1]
- Stat3 (125366353): signal transducer and activator of transcription 3 isoform X1 [K04692]
- Xiap (125343374): E3 ubiquitin-protein ligase XIAP [K04725; EC 2.3.2.27]
- Rela (125361933): transcription factor p65 isoform X1 [K04735]
- 125368240: neuronal acetylcholine receptor subunit alpha-3-like [K04805]
- Chrna3 (125368466): neuronal acetylcholine receptor subunit alpha-3 isoform X1 [K04805]
- 125353959: neuronal acetylcholine receptor subunit alpha-4-like isoform X1 [K04806]
- 125353963: neuronal acetylcholine receptor subunit alpha-4-like [K04806]
- Chrna7 (125368385): neuronal acetylcholine receptor subunit alpha-7 [K04809]
- Chrna9 (125364519): neuronal acetylcholine receptor subunit alpha-9 [K04810]
- Chrnb2 (125360249): neuronal acetylcholine receptor subunit beta-2 [K04813]
- Chrnb4 (125368242): LOW QUALITY PROTEIN: neuronal acetylcholine receptor subunit beta-4 [K04815]
- Cacna1b (125352032): voltage-dependent N-type calcium channel subunit alpha-1B [K04849]
- Cacna1c (125342716): LOW QUALITY PROTEIN: voltage-dependent L-type calcium channel subunit alpha-1C [K04850]
- Cacna1d (125358578): voltage-dependent L-type calcium channel subunit alpha-1D isoform X1 [K04851]
- Cacna1f (125343296): voltage-dependent L-type calcium channel subunit alpha-1F [K04853]
- Cacna1s (125360227): LOW QUALITY PROTEIN: voltage-dependent L-type calcium channel subunit alpha-1S [K04857]
- Vegfa (125352543): LOW QUALITY PROTEIN: vascular endothelial growth factor A [K05448]
- Tnfsf11 (125347869): tumor necrosis factor ligand superfamily member 11 [K05473]
- Src (125353459): proto-oncogene tyrosine-protein kinase Src [K05704; EC 2.7.10.2]
- Creb1 (125350355): cyclic AMP-responsive element-binding protein 1 isoform X1 [K05870]
- Dll3 (125338938): delta [K06051]
- Dll4 (125341176): delta [K06051]
- Dll1 (125357503): delta [K06051]
- Jag1 (125353256): jagged-1 [K06052]
- Rb1 (125348277): retinoblastoma-associated protein isoform X1 [K06618]
- Cdc25a (125342401): M-phase inducer phosphatase 1 isoform X1 [K06645; EC 3.1.3.48]
- Mtor (125354571): serine/threonine-protein kinase mTOR [K07203; EC 2.7.11.1]
- Eif4ebp1 (125339287): eukaryotic translation initiation factor 4E-binding protein 1 [K07205]
- 125356602: eukaryotic translation initiation factor 4E binding protein 1 [K07205]
- 125367676: eukaryotic translation initiation factor 4E binding protein 1 [K07205]
- Ikbke (125359552): inhibitor of nuclear factor kappa-B kinase subunit epsilon [K07211; EC 2.7.11.10]
- Ppara (125357207): peroxisome proliferator-activated receptor alpha [K07294]
- 125368231: cytochrome P450 family 1 subfamily A2 [K07409; EC 1.14.14.1]
- 125356549: cytochrome P450 family 1 subfamily B1 [K07410; EC 1.14.14.1]
- 125338988: cytochrome P450 family 2 subfamily B [K07412; EC 1.14.14.1]
- 125338999: cytochrome P450 family 2 subfamily B [K07412; EC 1.14.14.1]
- Kras (125342925): GTPase KRas isoform X1 [K07827]
- Nras (125355453): GTPase NRas [K07828]
- Adcy1 (125345732): adenylate cyclase type 1 [K08041; EC 4.6.1.1]
- Adcy2 (125367715): adenylate cyclase type 2 [K08042; EC 4.6.1.1]
- Adcy3 (125356676): adenylate cyclase type 3 isoform X1 [K08043; EC 4.6.1.1]
- 125345042: adenylate cyclase 4 [K08044; EC 4.6.1.1]
- Adcy4 (125363469): LOW QUALITY PROTEIN: adenylate cyclase type 4 [K08044; EC 4.6.1.1]
- Adcy5 (125351778): adenylate cyclase type 5 [K08045; EC 4.6.1.1]
- Adcy6 (125365347): adenylate cyclase type 6 isoform X1 [K08046; EC 4.6.1.1]
- Adcy7 (125358478): adenylate cyclase type 7 isoform X1 [K08047; EC 4.6.1.1]
- Adcy8 (125360503): adenylate cyclase type 8 isoform X1 [K08048; EC 4.6.1.1]
- Adcy9 (125340976): adenylate cyclase type 9 isoform X1 [K08049; EC 4.6.1.1]
- Rxra (125350952): LOW QUALITY PROTEIN: retinoic acid receptor RXR-alpha [K08524]
- Rxrb (125352712): retinoic acid receptor RXR-beta isoform X1 [K08525]
- Rxrg (125359173): retinoic acid receptor RXR-gamma isoform X1 [K08526]
- Vdr (125365528): vitamin D3 receptor [K08539]
- Nr1i3 (125359046): nuclear receptor subfamily 1 group I member 3 isoform X1 [K08541]
- Esr1 (125357415): estrogen receptor isoform X1 [K08550]
- Esr2 (125363128): estrogen receptor beta isoform X1 [K08551]
- Pgr (125347827): progesterone receptor [K08556]
- Ar (125344191): androgen receptor [K08557]
- Ephx2 (125339453): bifunctional epoxide hydrolase 2 [K08726; EC 3.3.2.10, 3.1.3.76]
- Birc5 (125365370): baculoviral IAP repeat-containing protein 5 [K08731]
- Creb5 (125346776): cyclic AMP-responsive element-binding protein 5 isoform X1 [K09047]
- Creb3 (125339860): cyclic AMP-responsive element-binding protein 3 isoform X1 [K09048]
- Creb3l2 (125347188): cyclic AMP-responsive element-binding protein 3-like protein 2 [K09048]
- Creb3l3 (125348600): cyclic AMP-responsive element-binding protein 3-like protein 3 [K09048]
- Creb3l4 (125359105): cyclic AMP-responsive element-binding protein 3-like protein 4 [K09048]
- Creb3l1 (125362185): cyclic AMP-responsive element-binding protein 3-like protein 1 isoform X1 [K09048]
- Atf6b (125352747): cyclic AMP-dependent transcription factor ATF-6 beta isoform X1 [K09049]
- Ahr (125346844): aryl hydrocarbon receptor [K09093]
- Arnt (125360055): aryl hydrocarbon receptor nuclear translocator isoform X1 [K09097]
- Klf5 (125348210): Krueppel-like factor 5 isoform X1 [K09206]
- Hsp90b1 (125359316): endoplasmin [K09487]
- Ccnd3 (125352590): G1/S-specific cyclin-D3 isoform X1 [K10152]
- 125366352: signal transducer and activator of transcription 5A [K11223]
- Stat5b (125365131): signal transducer and activator of transcription 5B isoform X1 [K11224]
- Kpnb1 (125366500): importin subunit beta-1 [K14293]
- Kpna6 (125354848): importin subunit alpha-7 isoform X1 [K15042]
- Kpna5 (125357212): importin subunit alpha-6 isoform X1 [K15042]
- 125350276: LOW QUALITY PROTEIN: importin subunit alpha-8-like [K15043]
- 125350284: importin subunit alpha-8-like [K15043]
- Kpna2 (125365900): importin subunit alpha-1 [K15043]
- Bcl6 (125351889): B-cell lymphoma 6 protein [K15618]
- 125343689: cytosolic prostaglandin-E synthase [K15730; EC 5.3.99.3]
- Ptges3 (125362624): prostaglandin E synthase 3 [K15730; EC 5.3.99.3]
- E2f1 (125352360): transcription factor E2F1 [K17454]
- Aip (125361328): AH receptor-interacting protein isoform X1 [K17767]
- Aipl1 (125366018): LOW QUALITY PROTEIN: aryl-hydrocarbon-interacting protein-like 1 [K17767]
- Klf4 (125346224): Krueppel-like factor 4 isoform X1 [K17846]
- Fgf2 (125341650): fibroblast growth factor 2 [K18497]
- Prkcb (125340531): protein kinase C beta type isoform X1 [K19662; EC 2.7.11.13]
- Prkcg (125338673): protein kinase C gamma type [K19663; EC 2.7.11.13]
- Notch2 (125355486): Notch 2 [K20994]
- Ephx3 (125348870): epoxide hydrolase 3 [K22368; EC 3.3.2.10]
- Ephx4 (125355748): epoxide hydrolase 4 [K22369; EC 3.3.-.-]
- Kpna3 (125348298): importin subunit alpha-4 isoform X1 [K23583]
- Kpna4 (125352014): importin subunit alpha-3 [K23583]
- Kpna1 (125351770): importin subunit alpha-5 isoform X1 [K23940]
- Paqr7 (125354747): membrane progestin receptor alpha [K25039]
- Paqr5 (125339054): membrane progestin receptor gamma [K25041]

This pathway is Chemical carcinogenesis - receptor activation - Perognathus longimembris pacificus (Pacific pocket mouse).
KEGG pathway plop05207
Class: Human Diseases > Cancer: overview

Carcinogenesis is a multistage process that consists of initiation, promotion, and progression stages. Chemicals or environmental factors may act at any of these stages to induce and/or enhance the carcinogenic process. Based on their mode-of-action, carcinogens can be classified as genotoxic or non-genotoxic. Genotoxic agent begins their action at the deoxyribonucleic acid (DNA) level, causing DNA damage through several mechanisms. Non-genotoxic carcinogens are chemicals that cause the development of tumors through multiple non-genotoxic events and epigenetic alterations without direct interaction with DNA. One non-genotoxic mechanism involves receptor activation. Biological mechanisms involving receptor activation fall into two broad categories: (i) those that involve cell surface receptors and some intracellular receptors that activate signal transduction pathways, resulting in biological responses, including gene transcription, and (ii) those that involve intracellular receptors that translocate into the nucleus and act as transcription factors regulating gene expression. Both classes of receptors can be involved in mechanisms of carcinogenesis.
